Lysine degradation I

Organism: Glycine max
Source: Plant Reactome R-GMA-1119446; GO: L-lysine catabolic process (GO:0019477)

Inferred computationally, by protein orthology, from the curated rice pathway; names of forms and residue numbers follow that pathway's proteins.

Parent pathway: Amino acid catabolism

Steps:

Step 1: Lysine decarboxylase
Reaction: L-Lys -> CO2 + cadaverine
Takes place in: cytosol
Catalyst: LOC100790347, lysine decarboxylase activity (EC 4.1.1.18)
Where:
  L-Lys = L-lysinium(1+)

Participating genes (1): LOC100790347